Pectin degradation in Paraprevotella xylaniphila YIT 11841

Class: Glycan metabolism. Proteins placed by automatic annotation (unreviewed entries).

Sub-pathway: 2-dehydro-3-deoxy-D-gluconate from pectin
Step 4 of 5: 5-dehydro-4-deoxy-D-glucuronate isomerase (EC 5.3.1.17). Genes: kduI (HMPREF9442_00141, F3QPQ4)
  5-dehydro-4-deoxy-D-glucuronate = 3-deoxy-D-glycero-2,5-hexodiulosonate [RHEA:23896]
